Menaquinone biosynthesis in Niveispirillum cyanobacteriorum TH16

Genome GCF_002868735.1 (Alphaproteobacteria); 4 of 12 orthologous groups present.

- MenH, 2-succinyl-6-hydroxy-2,4-cyclohexadiene-1-carboxylate synthase (COG0596; EC 4.2.99.20): C0V82_RS02980 (WP_102111058.1, 283 aa), C0V82_RS04425 (WP_199772468.1, 318 aa), C0V82_RS05130 (WP_102111399.1, 285 aa), C0V82_RS10030 (WP_102112215.1, 316 aa), C0V82_RS11885 (WP_245924079.1, 259 aa), C0V82_RS12640 (WP_102112656.1, 296 aa), C0V82_RS13690 (WP_102112775.1, 232 aa), C0V82_RS14865 (WP_158659949.1, 313 aa), C0V82_RS16465 (WP_102113570.1, 271 aa), C0V82_RS16665 (WP_102113603.1, 276 aa), C0V82_RS17080 (WP_102113676.1, 275 aa), C0V82_RS17630 (WP_158660019.1, 306 aa), C0V82_RS17840 (WP_102113798.1, 238 aa), C0V82_RS17855 (WP_102113800.1, 291 aa), C0V82_RS18210 (WP_102113856.1, 301 aa), C0V82_RS20725 (WP_199772614.1, 276 aa), C0V82_RS20810 (WP_102114283.1, 292 aa), C0V82_RS20935 (WP_102114456.1, 321 aa), C0V82_RS21015 (WP_158660102.1, 461 aa), C0V82_RS21320 (WP_211107943.1, 302 aa), C0V82_RS22380 (WP_102114661.1, 281 aa), C0V82_RS22385 (WP_102114662.1, 289 aa), C0V82_RS22545 (WP_102114691.1, 263 aa), C0V82_RS23680 (WP_102114881.1, 234 aa), C0V82_RS23880 (WP_102114915.1, 275 aa), C0V82_RS24655 (WP_158660186.1, 293 aa), C0V82_RS24855 (WP_102115082.1, 257 aa), C0V82_RS24910 (WP_158660194.1, 434 aa), C0V82_RS25915 (WP_102115346.1, 275 aa)
  5-enolpyruvoyl-6-hydroxy-2-succinyl-cyclohex-3-ene-1-carboxylate = (1R,6R)-6-hydroxy-2-succinyl-cyclohexa-2,4-diene-1-carboxylate + pyruvate
- MenE/FadK, O-succinylbenzoic acid-CoA ligase (COG0318; EC 6.2.1.26): C0V82_RS01450 (WP_102110813.1, 542 aa), C0V82_RS06320 (WP_102111598.1, 577 aa), C0V82_RS13460 (WP_102112744.1, 551 aa), C0V82_RS14015 (WP_102112828.1, 511 aa), C0V82_RS16650 (WP_102114352.1, 384 aa), C0V82_RS17725 (WP_102113781.1, 515 aa), C0V82_RS18525 (WP_102113908.1, 523 aa), C0V82_RS19520 (WP_102114072.1, 514 aa), C0V82_RS19600 (WP_245924250.1, 568 aa), C0V82_RS24645 (WP_102115044.1, 496 aa), C0V82_RS25605 (WP_102115292.1, 550 aa)
  2-succinylbenzoate + ATP + CoA = 2-succinylbenzoyl-CoA + AMP + diphosphate
- FadM, 1,4-dihydroxy-2-naphthoyl-CoA hydrolase (COG0824; EC 3.1.2.28): C0V82_RS04860 (WP_102111354.1, 179 aa), C0V82_RS06410 (WP_281262361.1, 164 aa), C0V82_RS17800 (WP_102113791.1, 143 aa), C0V82_RS22840 (WP_102114736.1, 142 aa)
  1,4-dihydroxy-2-naphthoyl-CoA + H2O = 1,4-dihydroxy-2-naphthoate + CoA + H(+)
- MtnN, Futalosine hydrolase (COG0775; EC 3.2.2.26): C0V82_RS05625 (WP_102111480.1, 252 aa), C0V82_RS06515 (WP_245924186.1, 503 aa), C0V82_RS12065 (WP_199772403.1, 308 aa)
  futalosine + H2O = dehypoxanthine futalosine + hypoxanthine
Not found in this genome: MenF (COG1169), MenD (COG1165), MenC (COG1441), MenB (COG0447), MenA (COG1575), MqnA (COG1427), Add (COG1816), MqnD (COG2107)
